Organism: Pseudarcicella hirudinis. Proteins placed by automatic annotation (unreviewed entries).

Member: N-acetylmuramic acid 6-phosphate etherase (EC 4.2.1.126). Genes: murQ (SAMN04515674_107142, A0A1I5UEV8)
  N-acetyl-D-muramate 6-phosphate + H2O = N-acetyl-D-glucosamine 6-phosphate + (R)-lactate [RHEA:26410]

Pathway: N-acetylmuramate degradation (amino-sugar metabolism) in Pseudarcicella hirudinis.
